FMN biosynthesis in Colletotrichum plurivorum

Class: Cofactor biosynthesis. Proteins placed by automatic annotation (unreviewed entries).

Sub-pathway: FMN from riboflavin (ATP route)
Step 1 of 1: riboflavin kinase (EC 2.7.1.26). Genes: CPLU01_05456 (A0A8H6KM20), CPLU01_12856 (A0A8H6N4I6)
  riboflavin + ATP = FMN + ADP + H(+) [RHEA:14357]
